Organism: Sedimentitalea nanhaiensis. Proteins placed by automatic annotation (unreviewed entries).

Sub-pathway: UDP-alpha-D-glucuronate from UDP-alpha-D-glucose
Step 1 of 1: UDP-glucose 6-dehydrogenase (EC 1.1.1.22). Genes: SAMN05216236_11567 (A0A1I7C9V5)
  UDP-alpha-D-glucose + 2 NAD(+) + H2O = UDP-alpha-D-glucuronate + 2 NADH + 3 H(+) [RHEA:23596]

Pathway: UDP-alpha-D-glucuronate biosynthesis (nucleotide-sugar biosynthesis) in Sedimentitalea nanhaiensis.
